Pyrimidine salvage in Rhodobacter capsulatus SB 1003

Genome GCF_000021865.1 (Alphaproteobacteria); 7 of 11 orthologous groups present.

- Cdd, Cytidine deaminase (COG0295; EC 3.5.4.5): RCAP_RS02260 (WP_013066189.1, 130 aa)
- SsnA, Cytosine deaminase (COG0402; EC 3.5.4.1): RCAP_RS04380 (WP_013066619.1, 445 aa), RCAP_RS04385 (WP_013066620.1, 427 aa)
- Upp, Uracil phosphoribosyltransferase (COG0035; EC 2.4.2.9): RCAP_RS02275 (WP_013066192.1, 210 aa)
- DeoA, Thymidine phosphorylase (COG0213; EC 2.4.2.4): RCAP_RS02265 (WP_013066190.1, 439 aa)
- NrdA, Ribonucleotide reductase alpha subunit (COG0209; EC 1.17.4.1): RCAP_RS03025 (WP_013066344.1, 755 aa), RCAP_RS07245 (WP_013067186.1, 1224 aa)
- Tdk, Thymidine kinase (COG1435; EC 2.7.1.21): RCAP_RS12460 (WP_013068225.1, 196 aa)
- URH1, Pyrimidine-specific ribonucleoside hydrolase (COG1957; EC 3.2.2.8): RCAP_RS08515 (WP_013067442.1, 311 aa)
Not found in this genome: PyrR (COG2065), Udk (COG0572), NrdB (COG0208), Udp (COG2820)
